Organism: Selaginella moellendorffii

Inferred computationally, by protein orthology, from the curated rice pathway; names of forms and residue numbers follow that pathway's proteins.

Steps:

Reaction 1: glutathione synthetase
Reaction: gGluCys + ATP + Gly -> GSH + Pi + ADP
Takes place in: cytosol
Enzyme or catalyst: Glutathione synthase., glutathione synthase activity (EC 6.3.2.3)
Where:
  gGluCys = L-gamma-glutamyl-L-cysteinate(1-)
  Gly = glycine zwitterion
  GSH = glutathionate(1-)
  Glutathione synthase. = any of Homologues of glutathione synthetase (LOC_OS12G34380.1), Homologues of glutathione synthetase (LOC_OS11G42350.1)
  Homologues of glutathione synthetase (LOC_OS12G34380.1) = any of LOC9640324, SELMODRAFT_121129, LOC9649205
  Homologues of glutathione synthetase (LOC_OS11G42350.1) = any of LOC9640324, SELMODRAFT_121129

Participating genes (3): LOC9640324, LOC9649205, SELMODRAFT_121129

Name of the pathway: Glutathione biosynthesis
Plant Reactome R-SMO-1119483

Parent pathway: Cofactor biosyntheses